One subsystem of EMBL GEMs Ignatzschineria larvae DSM 13226, a genome-scale metabolic model of Ignatzschineria larvae DSM 13226: 69 reactions and 62 genes.
The model file names no subsystems; reactions are grouped by the subsystem or pathway that their identifiers have in BiGG, VMH, KEGG or MetaCyc, so a group may be only a fragment of its pathway.

1. 2 Phosphoglycolate transport inout via proton symport
   H+ [extracellular space] + 2-Phosphoglycolate [extracellular space] ⇌ 2-Phosphoglycolate [cytosol] + H+ [cytosol]

2. Adenosine transport in via proton symport
   Adenosine [extracellular space] + H+ [extracellular space] → Adenosine [cytosol] + H+ [cytosol]
   Genes: WP_026878476.1 or WP_026878717.1

3. Agmatine/putrescine antiporter (periplasm)
   Putrescine [cytosol] + Agmatine [periplasm] ⇌ Agmatine [cytosol] + Putrescine [periplasm]
   Genes: WP_026878696.1

4. L-aspartate transport via ABC system, EC 3.6.3.21
   ATP [cytosol] + H2O [cytosol] + L-Aspartate [extracellular space] → ADP [cytosol] + L-Aspartate [cytosol] + H+ [cytosol] + Phosphate [cytosol]
   Genes: WP_026879543.1 and WP_026879546.1 and WP_034856204.1 and WP_051396330.1

5. L aspartate reversible transport via proton symport
   L-Aspartate [extracellular space] + H+ [extracellular space] ⇌ L-Aspartate [cytosol] + H+ [cytosol]
   Genes: WP_051395996.1

6. COAt
   CoA [extracellular space] ⇌ CoA [cytosol]

7. Copper export via ATPase, EC 3.6.3.4
   ATP [cytosol] + Cu2+ [cytosol] + H2O [cytosol] → ADP [cytosol] + H+ [cytosol] + Phosphate [cytosol] + Cu2+ [extracellular space]
   Genes: WP_034856231.1 or WP_084331535.1

8. Cytidine transport in via proton symport
   Cytidine [extracellular space] + H+ [extracellular space] → Cytidine [cytosol] + H+ [cytosol]
   Genes: WP_026878476.1 or WP_026878717.1

9. D-alanine transport via proton symport
   D-Alanine [extracellular space] + H+ [extracellular space] ⇌ D-Alanine [cytosol] + H+ [cytosol]
   Genes: WP_051396359.1 or WP_084331480.1

10. Dodecanoate transport via proton symport
   Dodecanoate (n-C12:0) [periplasm] + H+ [periplasm] → Dodecanoate (n-C12:0) [cytosol] + H+ [cytosol]

11. Dihydroxyacetone transport via facilitated diffusion
   Dihydroxyacetone [extracellular space] ⇌ Dihydroxyacetone [cytosol]

12. D-serine transport via proton symport
   H+ [extracellular space] + D-Serine [extracellular space] ⇌ H+ [cytosol] + D-Serine [cytosol]
   Genes: WP_084331480.1

13. Iron (II) transport via ABC system
   ATP [cytosol] + H2O [cytosol] + Fe2+ [extracellular space] → ADP [cytosol] + Fe2+ [cytosol] + H+ [cytosol] + Phosphate [cytosol]
   Genes: WP_034856091.1 or WP_084331527.1

14. D-fructose transport via PEP:Pyr PTS
   Phosphoenolpyruvate [cytosol] + D-Fructose [extracellular space] → D-Fructose 1-phosphate [cytosol] + Pyruvate [cytosol]
   Genes: WP_026879268.1 and WP_034855954.1

15. Fumarate reversible transport via symport
   Fumarate [extracellular space] + H+ [extracellular space] ⇌ Fumarate [cytosol] + H+ [cytosol]
   Genes: WP_026878255.1

16. Glucose 1 phosphate transport via phosphate antiport
   2 Phosphate [cytosol] + D-Glucose 1-phosphate [extracellular space] → D-Glucose 1-phosphate [cytosol] + 2 Phosphate [extracellular space]

17. Galactitol transport via PEP:Pyr PTS
   Phosphoenolpyruvate [cytosol] + Galactitol [extracellular space] → Galactitol 1-phosphate [cytosol] + Pyruvate [cytosol]

18. D-galacturonate transport via proton symport, reversible
   D-Galacturonate [extracellular space] + H+ [extracellular space] ⇌ D-Galacturonate [cytosol] + H+ [cytosol]
   Genes: WP_034855782.1

19. D-gluconate transport via proton symport, reversible
   D-Gluconate [extracellular space] + H+ [extracellular space] ⇌ D-Gluconate [cytosol] + H+ [cytosol]
   Genes: WP_026878575.1

20. D-glucuronate transport via proton symport, reversible
   D-Glucuronate [extracellular space] + H+ [extracellular space] ⇌ D-Glucuronate [cytosol] + H+ [cytosol]
   Genes: WP_034855782.1

21. L-glutamate transport via ABC system, EC 3.6.3.21
   ATP [cytosol] + H2O [cytosol] + L-Glutamate [extracellular space] → ADP [cytosol] + L-Glutamate [cytosol] + H+ [cytosol] + Phosphate [cytosol]
   Genes: WP_026879543.1 and WP_026879546.1 and WP_034856204.1 and WP_051396330.1

22. L glutamate transport via proton symport  reversible
   L-Glutamate [extracellular space] + H+ [extracellular space] ⇌ L-Glutamate [cytosol] + H+ [cytosol]
   Genes: WP_026878794.1 or WP_051395996.1

23. Na+/glutamate symport
   L-Glutamate [extracellular space] + Sodium [extracellular space] → L-Glutamate [cytosol] + Sodium [cytosol]
   Genes: WP_026878204.1 or WP_051396339.1

24. Glycine betaine transport via ABC system
   ATP [cytosol] + H2O [cytosol] + Glycine betaine [extracellular space] → ADP [cytosol] + Glycine betaine [cytosol] + H+ [cytosol] + Phosphate [cytosol]
   Genes: WP_026878115.1 and WP_026878116.1 and WP_026878117.1

25. Glycine betaine transport via proton symport, reversible
   Glycine betaine [extracellular space] + H+ [extracellular space] ⇌ Glycine betaine [cytosol] + H+ [cytosol]

26. Sn-Glycerol 3-phosphate transport via ABC system, EC 3.6.3.20
   ATP [cytosol] + H2O [cytosol] + Glycerol 3-phosphate [extracellular space] → ADP [cytosol] + Glycerol 3-phosphate [cytosol] + H+ [cytosol] + Phosphate [cytosol]
   Genes: WP_026879038.1 and WP_026879039.1 and WP_026879041.1 and WP_034855780.1

27. Glycerol transport via uniport (facilitated diffusion)
   Glycerol [extracellular space] → Glycerol [cytosol]
   Genes: WP_026879703.1

28. L histidine reversible transport via proton symport
   H+ [extracellular space] + L-Histidine [extracellular space] ⇌ H+ [cytosol] + L-Histidine [cytosol]
   Genes: WP_026878696.1

29. L isoleucine reversible transport via proton symport
   H+ [extracellular space] + L-Isoleucine [extracellular space] ⇌ H+ [cytosol] + L-Isoleucine [cytosol]
   Genes: WP_026879293.1 or WP_026879573.1

30. Inosine transport in via proton symport
   H+ [extracellular space] + Inosine [extracellular space] → H+ [cytosol] + Inosine [cytosol]
   Genes: WP_026878476.1 or WP_026878717.1

31. Inositol transport in via proton symport
   H+ [extracellular space] + Myo-Inositol [extracellular space] ⇌ H+ [cytosol] + Myo-Inositol [cytosol]

32. L leucine reversible transport via proton symport
   H+ [extracellular space] + L-Leucine [extracellular space] ⇌ H+ [cytosol] + L-Leucine [cytosol]
   Genes: WP_026879293.1 or WP_026879573.1

33. Malate HNa lactate antiporter
   L-Lactate [cytosol] + Sodium [cytosol] + 2 H+ [extracellular space] + L-Malate [extracellular space] → 2 H+ [cytosol] + L-Malate [cytosol] + L-Lactate [extracellular space] + Sodium [extracellular space]
   Genes: WP_051396152.1

34. L malate reversible transport via proton symport
   H+ [extracellular space] + L-Malate [extracellular space] ⇌ H+ [cytosol] + L-Malate [cytosol]
   Genes: WP_026878255.1

35. Malate transport via diffusion (periplasm to cytosol)
   H+ [periplasm] + L-Malate [periplasm] ⇌ H+ [cytosol] + L-Malate [cytosol]

36. L-methionine transport via ABC system
   ATP [cytosol] + H2O [cytosol] + L-Methionine [extracellular space] → ADP [cytosol] + H+ [cytosol] + L-Methionine [cytosol] + Phosphate [cytosol]
   Genes: WP_026879253.1 and WP_026879255.1 and WP_051396279.1

37. L methionine R oxide transport via ABC system
   ATP [cytosol] + H2O [cytosol] + L methionine R oxide [extracellular space] → ADP [cytosol] + H+ [cytosol] + Phosphate [cytosol] + L methionine R oxide [cytosol]
   Genes: WP_026879253.1 and WP_026879255.1 and WP_051396279.1

38. Magnesium transport via ABC system, EC 3.6.3.2
   ATP [cytosol] + H2O [cytosol] + Magnesium [extracellular space] → ADP [cytosol] + H+ [cytosol] + Magnesium [cytosol] + Phosphate [cytosol]
   Genes: WP_026878054.1

39. Magnesium transport in/out via permease (no H+)
   Magnesium [extracellular space] → Magnesium [cytosol]
   Genes: WP_034855481.1 or WP_034855616.1

40. Manganese transport in via proton symport
   H+ [extracellular space] + Mn2+ [extracellular space] → H+ [cytosol] + Mn2+ [cytosol]
   Genes: WP_026878886.1

41. Nickel transport via ABC system, EC 3.6.3.24
   ATP [cytosol] + H2O [cytosol] + Nickel [extracellular space] → ADP [cytosol] + H+ [cytosol] + Nickel [cytosol] + Phosphate [cytosol]

42. Nitrate transport in via proton symport
   Nitrate [cytosol] + H+ [extracellular space] → H+ [cytosol] + Nitrate [extracellular space]

43. Octadecanoate transport via proton symport
   H+ [periplasm] + Octadecanoate (n-C18:0) [periplasm] → H+ [cytosol] + Octadecanoate (n-C18:0) [cytosol]

44. Octadecenoate transport via proton symport
   H+ [periplasm] + Octadecenoate (n-C18:1) [periplasm] → H+ [cytosol] + Octadecenoate (n-C18:1) [cytosol]

45. L phenylalanine reversible transport via proton symport
   H+ [extracellular space] + L-Phenylalanine [extracellular space] ⇌ H+ [cytosol] + L-Phenylalanine [cytosol]
   Genes: WP_026878696.1

46. Phosphate transport via ABC system, EC 3.6.3.27
   ATP [cytosol] + H2O [cytosol] + Phosphate [extracellular space] → ADP [cytosol] + H+ [cytosol] + 2 Phosphate [cytosol]
   Genes: WP_026878970.1 and WP_034855747.1 and WP_051396232.1 and WP_084331483.1

47. Phosphate transport in/out via three Na+ symporter
   3 Sodium [extracellular space] + Phosphate [extracellular space] → 3 Sodium [cytosol] + Phosphate [cytosol]
   Genes: WP_034855205.1

48. L-proline transport via ABC system
   ATP [cytosol] + H2O [cytosol] + L-Proline [extracellular space] → ADP [cytosol] + H+ [cytosol] + Phosphate [cytosol] + L-Proline [cytosol]
   Genes: WP_026878115.1 and WP_026878116.1 and WP_026878117.1

49. D-ribose transport via ABC system, EC 3.6.3.17
   ATP [cytosol] + H2O [cytosol] + D-Ribose [extracellular space] → ADP [cytosol] + H+ [cytosol] + Phosphate [cytosol] + D-Ribose [cytosol]
   Genes: WP_026878485.1 and WP_026878487.1 and WP_026878488.1 and WP_051396119.1

50. L serine reversible transport via proton symport
   H+ [extracellular space] + L-Serine [extracellular space] ⇌ H+ [cytosol] + L-Serine [cytosol]
   Genes: WP_084331509.1

51. SKMt2
   H+ [extracellular space] + Shikimate [extracellular space] ⇌ H+ [cytosol] + Shikimate [cytosol]
   Genes: WP_084331512.1

52. Sulfate transport in via proton symport
   H+ [extracellular space] + Sulfate [extracellular space] → H+ [cytosol] + Sulfate [cytosol]
   Genes: WP_051396316.1

53. Spermidine transport via ABC system, EC 3.6.3.31
   ATP [cytosol] + H2O [cytosol] + Spermidine [extracellular space] → ADP [cytosol] + H+ [cytosol] + Phosphate [cytosol] + Spermidine [cytosol]

54. Sulfur diffusion
   Sulfur [extracellular space] ⇌ Sulfur [cytosol]
   Genes: none (spontaneous)

55. Thiamine transport via ABC system
   ATP [cytosol] + H2O [cytosol] + Thiamin [extracellular space] → ADP [cytosol] + H+ [cytosol] + Phosphate [cytosol] + Thiamin [cytosol]
   Genes: WP_026879419.1 and WP_051396307.1 and WP_084331533.1

56. Thymidine transport in via proton symport
   H+ [extracellular space] + Thymidine [extracellular space] → H+ [cytosol] + Thymidine [cytosol]
   Genes: WP_026878476.1 or WP_026878717.1

57. Thymine transport inout via proton symport
   H+ [extracellular space] + Thymine [extracellular space] ⇌ H+ [cytosol] + Thymine [cytosol]

58. Trehalose transport via PEP:Pyr PTS, EC 2.7.1.69
   Phosphoenolpyruvate [cytosol] + Trehalose [extracellular space] → Pyruvate [cytosol] + Alpha,alpha'-Trehalose 6-phosphate [cytosol]

59. L tryptophan reversible transport via proton symport
   H+ [extracellular space] + L-Tryptophan [extracellular space] ⇌ H+ [cytosol] + L-Tryptophan [cytosol]
   Genes: WP_026878626.1 or WP_026878696.1

60. Tetradecanoate transport via proton symport
   H+ [periplasm] + Tetradecanoate (n-C14:0) [periplasm] → H+ [cytosol] + Tetradecanoate (n-C14:0) [cytosol]

61. L tyrosine reversible transport via proton symport
   H+ [extracellular space] + L-Tyrosine [extracellular space] ⇌ H+ [cytosol] + L-Tyrosine [cytosol]
   Genes: WP_026878696.1 or WP_026879586.1

62. Uracil transport in via proton symport
   H+ [extracellular space] + Uracil [extracellular space] → H+ [cytosol] + Uracil [cytosol]
   Genes: WP_026878415.1

63. Urate permease
   H+ [extracellular space] + Urate [extracellular space] ⇌ H+ [cytosol] + Urate [cytosol]
   Genes: WP_084331420.1

64. L valine reversible transport via proton symport
   H+ [extracellular space] + L-Valine [extracellular space] ⇌ H+ [cytosol] + L-Valine [cytosol]
   Genes: WP_026879293.1 or WP_026879573.1

65. Xanthine transport in via proton symport
   H+ [extracellular space] + Xanthine [extracellular space] → H+ [cytosol] + Xanthine [cytosol]
   Genes: WP_026878996.1 or WP_084331420.1

66. Citrate transport in via Zn complex
   Citrate [extracellular space] + H+ [extracellular space] + Zinc [extracellular space] → Citrate [cytosol] + H+ [cytosol] + Zinc [cytosol]

67. Zinc transport out via antiport
   Zinc [cytosol] + H+ [extracellular space] + Potassium [extracellular space] → H+ [cytosol] + Potassium [cytosol] + Zinc [extracellular space]
   Genes: WP_026879054.1

68. Formate transport in via proton symport
   Formate [extracellular space] + H+ [extracellular space] → Formate [cytosol] + H+ [cytosol]
   Genes: WP_026879182.1

69. Formate transport via diffusion
   Formate [cytosol] → Formate [extracellular space]
   Genes: WP_026879182.1

Subsystem: Transport